Organism: Paracoccus denitrificans PD1222, genome GCF_000203895.1 (Alphaproteobacteria); 6 of 9 orthologous groups of one pathway present.

- FolE2, GTP cyclohydrolase II (COG1469; EC 3.5.4.16): PDEN_RS21405 (WP_011750523.1, 321 aa)
- FolB, Dihydroneopterin aldolase (COG1539; EC 4.1.2.25): PDEN_RS02710 (WP_049792293.1, 260 aa)
- FolK, 7,8-dihydro-6-hydroxymethylpterin-pyrophosphokinase (COG0801; EC 2.7.6.3): PDEN_RS26025 (WP_074810335.1, 197 aa)
- FolP, Dihydropteroate synthase (COG0294; EC 2.5.1.15): PDEN_RS02715 (WP_011746889.1, 323 aa)
- FolC, Folylpolyglutamate synthase/Dihydrofolate synthase (COG0285; EC 6.3.2.12;EC 6.3.2.17): PDEN_RS09880 (WP_011748277.1, 422 aa)
- FolA, Dihydrofolate reductase (COG0262; EC 1.5.1.3): PDEN_RS21735 (WP_011750589.1, 203 aa)
Not found in this genome: FolE (COG0302), NIF3 (COG0327), PhoA (COG1785)

Pathway or system: Folate biosynthesis.
